Organism: Ilyomonas limi. Proteins placed by automatic annotation (unreviewed entries).

Member: methylisocitrate lyase (EC 4.1.3.30). Genes: prpB (FC093_12910, A0A4U3KYF3)
  (2S,3R)-3-hydroxybutane-1,2,3-tricarboxylate = pyruvate + succinate [RHEA:16809]

Pathway: propanoate degradation (organic acid metabolism) in Ilyomonas limi.
